A KEGG organism pathway
Organism: Aeropyrum pernix (Prokaryotes > Archaea > Thermoproteota > Aeropyrum)
Genes are placed on KEGG's reference pathway by orthology. The organism may not use every step.

[Reactions]
Pyruvate => (S)-2-Acetolactate. (S)-2-Acetolactate + CO2 <=> 2 Pyruvate (R00226, EC 2.2.1.6). Catalysed by acetolactate synthase I/II/III large subunit: APE_2509.
Itaconate <=> Itaconyl-CoA. ATP + Itaconate + CoA <=> ADP + Orthophosphate + Itaconyl-CoA (R02404, EC 6.2.1.5). Catalysed by succinyl-CoA synthetase alpha subunit: sucD (APE_1072.1); succinyl-CoA synthetase beta subunit: sucC (APE_1065.1).

Name of this pathway: C5-Branched dibasic acid metabolism - Aeropyrum pernix
KEGG pathway ape00660
Class: Metabolism > Carbohydrate metabolism
